Lipoprotein biosynthesis (signal peptide cleavage) in Paludifilum halophilum

Class: Protein modification. Proteins placed by automatic annotation (unreviewed entries).

Other members. Genes: lspA (CHM34_15130, A0A235B3V0)
